L-arginine biosynthesis in Alistipes dispar

Class: Amino-acid biosynthesis. Proteins placed by automatic annotation (unreviewed entries).

Sub-pathway: N(2)-acetyl-L-ornithine from L-glutamate
Step 2 of 4: acetylglutamate kinase (EC 2.7.2.8). Genes: argB (A5CPEGH6_14340, A0A4Y1X2U0)
  N-acetyl-L-glutamate + ATP = N-acetyl-L-glutamyl 5-phosphate + ADP [RHEA:14629]
Step 3 of 4: N-acetyl-gamma-glutamyl-phosphate reductase (EC 1.2.1.38). Genes: argC (A5CPEGH6_14370, A0A4Y1X2V1)
  N-acetyl-L-glutamate 5-semialdehyde + phosphate + NADP(+) = N-acetyl-L-glutamyl 5-phosphate + NADPH + H(+) [RHEA:21588]

Sub-pathway: carbamoyl phosphate from bicarbonate
Step 1 of 1: carbamoyl-phosphate synthase (glutamine-hydrolyzing) (EC 6.3.5.5). Genes: carA (A5CPEGH6_17500, A0A4Y1X263)
  hydrogencarbonate + L-glutamine + 2 ATP + H2O = carbamoyl phosphate + L-glutamate + 2 ADP + phosphate + 2 H(+) [RHEA:18633]
  L-glutamine + H2O = L-glutamate + NH4(+) [RHEA:15889]
Step 1 of 1: carbamoyl-phosphate synthase (glutamine-hydrolyzing) (EC 6.3.5.5); carbamoyl-phosphate synthase (ammonia) (EC 6.3.4.16). Genes: carB (A5CPEGH6_17510, A0A4Y1X1D2)
  hydrogencarbonate + L-glutamine + 2 ATP + H2O = carbamoyl phosphate + L-glutamate + 2 ADP + phosphate + 2 H(+) [RHEA:18633]
  hydrogencarbonate + NH4(+) + 2 ATP = carbamoyl phosphate + 2 ADP + phosphate + 2 H(+) [RHEA:18029]

Sub-pathway: L-arginine from L-ornithine and carbamoyl phosphate
Step 3 of 3: argininosuccinate lyase (EC 4.3.2.1). Genes: argH (A5CPEGH6_14320, A0A4Y1X253)
  2-(N(omega)-L-arginino)succinate = fumarate + L-arginine [RHEA:24020]

Not placed at a step:
Member: N-succinylornithine carbamoyltransferase (EC 2.1.3.11). Genes: argF' (A5CPEGH6_14350, A0A4Y1X0G5)
  N(2)-succinyl-L-ornithine + carbamoyl phosphate = N(2)-succinyl-L-citrulline + phosphate + H(+) [RHEA:25884]
Other members. Genes: A5CPEGH6_14380 (A0A4Y1X0Z3)
